Organism: Intrasporangium calvum DSM 43043. Proteins placed by automatic annotation (unreviewed entries).

Member: molybdopterin molybdotransferase (EC 2.10.1.1). Genes: Intca_0891 (E6SC74), Intca_0123 (E6SFE6)
  adenylyl-molybdopterin + molybdate = Mo-molybdopterin + AMP + H(+) [RHEA:35047]
Member: GTP 3',8-cyclase (EC 4.1.99.22). Genes: moaA (Intca_1719, E6SA22)
  GTP + AH2 + S-adenosyl-L-methionine = (8S)-3',8-cyclo-7,8-dihydroguanosine 5'-triphosphate + 5'-deoxyadenosine + L-methionine + A + H(+) [RHEA:49576]
Member: cyclic pyranopterin monophosphate synthase (EC 4.6.1.17). Genes: moaC (Intca_0892, E6SC75)
  (8S)-3',8-cyclo-7,8-dihydroguanosine 5'-triphosphate = cyclic pyranopterin phosphate + diphosphate [RHEA:49580]
Other members. Genes: Intca_0893 (E6SC76)

Pathway: molybdopterin biosynthesis (cofactor biosynthesis) in Intrasporangium calvum DSM 43043.
